Purine nucleoside salvage in Nyctibius bracteatus

Class: Purine metabolism. Proteins placed by automatic annotation (unreviewed entries).

Member: purine-nucleoside phosphorylase (EC 2.4.2.1). Genes: Pnp (NYCBRA_R12147, A0A7K8T1R8)
  inosine + phosphate = alpha-D-ribose 1-phosphate + hypoxanthine [RHEA:27646]
  guanosine + phosphate = alpha-D-ribose 1-phosphate + guanine [RHEA:13233]
  2'-deoxyinosine + phosphate = 2-deoxy-alpha-D-ribose 1-phosphate + hypoxanthine [RHEA:27750]
  2'-deoxyguanosine + phosphate = 2-deoxy-alpha-D-ribose 1-phosphate + guanine [RHEA:27738]
